One subsystem of Path2Models BMID000000140938, a genome-scale metabolic model of Paramecium tetraurelia strain d4-2: 10 reactions and 13 genes.
The model assigns no subsystems; reactions are grouped by the KEGG pathway of their KEGG reaction, so a group may be only a fragment of its pathway. Arrows are two-way because the pipeline did not curate directions.

reaction | equation | compartment | EC | gene rule | PMID
L-tyrosine:2-oxoglutarate aminotransferase | 2-oxoglutarate + L-tyrosine zwitterion <=> 3-(4-hydroxyphenyl)pyruvate + L-glutamate | intracellular | 2.6.1.1, 2.6.1.5, 2.6.1.57, 2.6.1.9 | GSPATT00003669001 or GSPATT00011187001 or GSPATT00023219001 or GSPATT00023966001 | -
4-Hydroxyphenylpyruvate:oxygen oxidoreductase (hydroxylating,decarboxylating) | CO(2) + homogentisate <=> 3-(4-hydroxyphenyl)pyruvate + dioxygen | intracellular | 1.13.11.27 | GSPATT00000389001 or GSPATT00003696001 or PTMB.142c [PTMB_142c] | -
L-Tyrosine:oxygen oxidoreductase (deaminating) | H(+) + H2O + dioxygen + L-tyrosine zwitterion <=> H(+) + NH4(+) + 3-(4-hydroxyphenyl)pyruvate + hydrogen peroxide | intracellular | 1.4.3.2 | GSPATT00003669001 or GSPATT00011187001 or GSPATT00023219001 or GSPATT00023966001 | -
L-tyrosine:pyruvate aminotransferase | pyruvate + L-tyrosine zwitterion <=> 3-(4-hydroxyphenyl)pyruvate + L-alanine zwitterion | intracellular | 2.6.1.58 | GSPATT00003669001 or GSPATT00011187001 or GSPATT00023219001 or GSPATT00023966001 | -
Homogentisate:oxygen 1,2-oxidoreductase (decyclizing) | H(+) + 4-maleylacetoacetate <=> homogentisate + dioxygen | intracellular | 1.13.11.5 | GSPATT00008167001 or GSPATT00011843001 | -
Succinate-semialdehyde:NAD+ oxidoreductase | 2 H(+) + NADH(2-) + succinate(2-) <=> 4-oxobutanoate + H2O + NAD(+) | intracellular | 1.2.1.16, 1.2.1.24 | GSPATT00018412001 or GSPATT00018879001 | -
Succinate-semialdehyde:NADP+ oxidoreductase | 2 H(+) + succinate(2-) + NADPH <=> 4-oxobutanoate + H2O + NADP(+) | intracellular | 1.2.1.16, 1.2.1.79 | GSPATT00018412001 or GSPATT00018879001 | -
3,4-Dihydroxy-L-phenylalanine carboxy-lyase | H(+) + L-dopa zwitterion <=> CO(2) + dopamine | intracellular | 4.1.1.25, 4.1.1.28 | GSPATT00035189001 | -
L-tyrosine carboxy-lyase (tyramine-forming) | H(+) + L-tyrosine zwitterion <=> CO(2) + tyramine | intracellular | 4.1.1.25, 4.1.1.28 | GSPATT00035189001 | -
4-fumarylacetoacetate fumarylhydrolase | H2O + 4-fumarylacetoacetate(2-) <=> H(+) + acetoacetate + fumarate(2-) | intracellular | 3.7.1.2 | GSPATT00029655001 | -

Subsystem: Tyrosine metabolism